MapMan bin: Cell cycle organisation > organelle division > plastid division > peptidoglycan system > UDP-N-acetylmuramic acid pentapeptide formation > enzyme MurE
Species: Hordeum vulgare
Database: MapMan bin assignment (PLAZA 5.0)
Identifier: 13.6.1.8.2.3
Parent bin: Cell cycle organisation > organelle division > plastid division > peptidoglycan system > UDP-N-acetylmuramic acid pentapeptide formation

Genes assigned to this bin (1):
- Horvu_MOREX_1H01G339300
